# Cagra.3745s0024 targets

Organism: Capsella grandiflora
Source: PlantRegMap
Method: promoter motif matches that lie in conserved elements or pass the FunTFBS conservation filter

Targets with a functional binding site (FunTFBS) (6):
Cagra.3395s0003, Cagra.6745s0002, Cagra.1725s0014, Cagra.3132s0023, Cagra.6845s0051, Cagra.0823s0001

Targets with a motif in a conserved element (44):
Cagra.1655s0006, Cagra.10726s0003, Cagra.2848s0040, Cagra.1671s0068, Cagra.0596s0054, Cagra.0352s0026, Cagra.2515s0034, Cagra.2238s0068, Cagra.2238s0067, Cagra.3924s0018, Cagra.0716s0065, Cagra.0612s0075, Cagra.4909s0042, Cagra.3954s0015, Cagra.4031s0010, Cagra.1618s0010, Cagra.0248s0059, Cagra.1671s0188, Cagra.0228s0001, Cagra.0664s0072, Cagra.1671s0143, Cagra.1968s0132, Cagra.0239s0059, Cagra.0824s0092, Cagra.3954s0014,
Cagra.23907s0015, Cagra.1961s0065, Cagra.2238s0062, Cagra.0096s0087, Cagra.3373s0024, Cagra.1718s0011, Cagra.1626s0040, Cagra.0133s0081, Cagra.2238s0039, Cagra.2007s0047, Cagra.12385s0012, Cagra.2235s0029, Cagra.0736s0024, Cagra.15036s0060, Cagra.1671s0142, Cagra.3166s0005, Cagra.5650s0006, Cagra.1194s0019, Cagra.2235s0028
